choline biosynthesis III

Organism: Camptotheca acuminata
Source: CacuminataCyc enzyme list, placed on PMN pathways by enzyme name (computationally predicted pathway/genome database)

Reactions in order:
1. H+ + phosphocholine + CTP => CDP-choline + diphosphate (EC 2.7.7.15; 2.7.7.15-RXN)
   enzyme: CTP:phosphocholine cytidylyltransferase, encoded by CACGENE10664, CACGENE21325
2. a 1,2-diacyl-sn-glycerol + CDP-choline => a phosphatidylcholine + CMP + H+ (EC 2.7.8.2; RXN-5781)
   enzyme: diacylglycerol cholinephosphotransferase, encoded by CACGENE16546, CACGENE17610, CACGENE24605
3. a phosphatidylcholine + H2O => a phosphatidate + choline + H+ (EC 3.1.4.4; PHOSCHOL-RXN)
   enzyme: phosphatidylcholine cholineesterase, encoded by CACGENE08390, CACGENE08718, CACGENE09067, CACGENE09068, CACGENE09140, CACGENE09804, CACGENE10461, CACGENE11014, CACGENE14579, CACGENE15211, CACGENE16558, CACGENE18429, CACGENE00820, CACGENE02009, CACGENE02307, CACGENE04368, CACGENE04371, CACGENE06630

Genes (23): CACGENE10664, CACGENE21325, CACGENE16546, CACGENE17610, CACGENE24605, CACGENE08390, CACGENE08718, CACGENE09067, CACGENE09068, CACGENE09140, CACGENE09804, CACGENE10461, CACGENE11014, CACGENE14579, CACGENE15211, CACGENE16558, CACGENE18429, CACGENE00820, CACGENE02009, CACGENE02307, CACGENE04368, CACGENE04371, CACGENE06630

Identifier: PWY-3561
Pathway class: Choline Biosynthesis
Part of: superpathway of choline biosynthesis
Evidence in the reference record: computational

Summary (from the reference record of this pathway):
General information: Choline is a fundamental metabolite in plants because of its contribution to the synthesis of the membrane phospholipid phosphatidylcholine, which accounts for 40 to 60% of lipids in non-plastid plant membranes [PMID 12215503]. Choline is also a precursor for the formation of glycine betaine (glycine betaine biosynthesis III (plants)) in certain plants such as spinach, where this osmoprotectant is accumulated and confers also tolerance to salinity, drought, and other environmental stresses. In addition choline has been recognized as an essential nutrient for humans [PMID 11481443]. The choline biosynthetic pathway enables plants to decouple choline synthesis from lipid metabolism (Kennedy pathway - diacylglycerol and triacylglycerol biosynthesis) and provides them with the metabolic flexibility to adapt to environmental conditions where large and variable amounts of choline are beneficial for survival [PMID 11461929]. Pathway information: The first step in choline biosynthesis is the direct decarboxylation of serine to ethanolamine [PMID 11461929], which is catalyzed by a serine decarboxylase unique to plants [PMID 14634155]. Ethanolamine is widely recognized as the entrance compound to choline biosynthesis. The pathway variant displayed (nucleotide pathway) represents the biosynthetic route as found in diverse plant families. The synthesis of choline from ethanolamine may take place at three parallel pathways, where three consecutive N-methylation steps are carried out either on free-bases, phospho-bases [PMID 10799484], phosphatidyl-bases [PMID 11481443] or a mixture of the latter. The synthesis of intermediates on both the phospho-base and phosphatidyl-base level includes the nucleotide pathway via CDP-phosphoaminoalcohol and the methylation pathway. However, it has been pointed out that the synthesis of phosphatidylethanolamine and phosphatidylcholine is characterized by a high degree of interaction and furcation on the various levels of arising intermediates. Consequently, it has been assumed that the reactions embedded in the nucleotide and methylation pathways may be two characteristics of one overall phosphoaminoalcohol pathway for the formation of phosphatidylcholine in plants. The release of choline from the different pathway levels is also species-specific. Phosphocholine can either be directly dephosphorylated to release choline as observed in spinach [PMID 12232019] or incorporated into phosphatidylcholine with the subsequent release of choline, as in tobacco [PMID 10806254]. The latter reaction has been shown to be specifically catalyzed by phospholipase D (phospholipases) in castor bean [PMID 8051126]. Although a well-defined physiological role of phospholipase D (PLD) still await further research, progress has been made to assign some members of the heterogeneous family of PLD's to distinct cellular functions. The remaining enzymes involved in this pathway, phosphoaminoalcohol cytidylyltransferase and CDP-aminoalcohol phosphotransferase, cover a broader spectrum of substrates. This may be beneficial to process the heterogeneous mixture of possible substrates but it also indicates that the pathway flux is probably controlled more upstream.
